A KEGG organism pathway
Organism: Mobiluncus curtisii (Prokaryotes > Bacteria > Actinomycetota > Mobiluncus)
Genes are placed on KEGG's reference pathway by orthology. The organism may not use every step.

## Reaction sequence 1 (genes listed for only part of it)
(1) D-Glyceraldehyde 3-phosphate + Pyruvate <=> 1-Deoxy-D-xylulose 5-phosphate. Pyruvate + D-Glyceraldehyde 3-phosphate <=> 1-Deoxy-D-xylulose 5-phosphate + CO2 (R05636, EC 2.2.1.7). Catalysed by 1-deoxy-D-xylulose-5-phosphate synthase: dxs (HMPREF0573_11769).
(2) 1-Deoxy-D-xylulose 5-phosphate => 2-C-Methyl-D-erythritol 4-phosphate. 2-C-Methyl-D-erythritol 4-phosphate + NADP+ <=> 1-Deoxy-D-xylulose 5-phosphate + NADPH + H+ (R05688, EC 1.1.1.267). Catalysed by 1-deoxy-D-xylulose-5-phosphate reductoisomerase: dxr (HMPREF0573_11344).
(3) 2-C-Methyl-D-erythritol 4-phosphate => 4-(Cytidine 5'-diphospho)-2-C-methyl-D-erythritol. 2-C-Methyl-D-erythritol 4-phosphate + CTP <=> 4-(Cytidine 5'-diphospho)-2-C-methyl-D-erythritol + Diphosphate (R05633, EC 2.7.7.60). Catalysed by 2-C-methyl-D-erythritol 4-phosphate cytidylyltransferase: HMPREF0573_10813.
(4) 4-(Cytidine 5'-diphospho)-2-C-methyl-D-erythritol => 2-Phospho-4-(cytidine 5'-diphospho)-2-C-methyl-D-erythritol. 4-(Cytidine 5'-diphospho)-2-C-methyl-D-erythritol + ATP <=> 2-Phospho-4-(cytidine 5'-diphospho)-2-C-methyl-D-erythritol + ADP (R05634, EC 2.7.1.148). Catalysed by 4-diphosphocytidyl-2-C-methyl-D-erythritol kinase: ispE (HMPREF0573_10462).
(5) 2-Phospho-4-(cytidine 5'-diphospho)-2-C-methyl-D-erythritol => 2-C-Methyl-D-erythritol 2,4-cyclodiphosphate. 2-Phospho-4-(cytidine 5'-diphospho)-2-C-methyl-D-erythritol <=> 2-C-Methyl-D-erythritol 2,4-cyclodiphosphate + CMP (R05637, EC 4.6.1.12). Catalysed by 2-C-methyl-D-erythritol 2,4-cyclodiphosphate synthase: ispF (HMPREF0573_10846).
(6) 2-C-Methyl-D-erythritol 2,4-cyclodiphosphate => 1-Hydroxy-2-methyl-2-butenyl 4-diphosphate. 2-C-Methyl-D-erythritol 2,4-cyclodiphosphate + 2 Reduced ferredoxin <=> 1-Hydroxy-2-methyl-2-butenyl 4-diphosphate + H2O + 2 Oxidized ferredoxin (R08689, EC 1.17.7.1). Catalysed by (E)-4-hydroxy-3-methylbut-2-enyl-diphosphate synthase: ispG (HMPREF0573_10176). Alternatively: 1-Hydroxy-2-methyl-2-butenyl 4-diphosphate + H2O + Oxidized flavodoxin <=> 2-C-Methyl-D-erythritol 2,4-cyclodiphosphate + Reduced flavodoxin (R10859, EC 1.17.7.3). Catalysed by (E)-4-hydroxy-3-methylbut-2-enyl-diphosphate synthase: ispG.
(7) 1-Hydroxy-2-methyl-2-butenyl 4-diphosphate => Isopentenyl diphosphate. 1-Hydroxy-2-methyl-2-butenyl 4-diphosphate + 2 Reduced ferredoxin + 2 H+ <=> Isopentenyl diphosphate + 2 Oxidized ferredoxin + H2O (R05884, EC 1.17.7.4). Catalysed by 4-hydroxy-3-methylbut-2-en-1-yl diphosphate reductase: ispH (HMPREF0573_10790).
(8) Isopentenyl diphosphate <=> Dimethylallyl diphosphate. Reaction R01123. No gene is listed for this step.

## Reaction sequence 2
(1) Dimethylallyl diphosphate + Isopentenyl diphosphate => Geranyl diphosphate. Dimethylallyl diphosphate + Isopentenyl diphosphate <=> Diphosphate + Geranyl diphosphate (R01658, EC 2.5.1.1). Catalysed by geranylgeranyl diphosphate synthase, type I: HMPREF0573_11795.
(2) Geranyl diphosphate + Isopentenyl diphosphate => trans,trans-Farnesyl diphosphate. Geranyl diphosphate + Isopentenyl diphosphate <=> Diphosphate + trans,trans-Farnesyl diphosphate (R02003, EC 2.5.1.10). Catalysed by geranylgeranyl diphosphate synthase, type I: HMPREF0573_11795.
(3) trans,trans-Farnesyl diphosphate + Isopentenyl diphosphate => Geranylgeranyl diphosphate. trans,trans-Farnesyl diphosphate + Isopentenyl diphosphate <=> Diphosphate + Geranylgeranyl diphosphate (R02061, EC 2.5.1.29). Catalysed by geranylgeranyl diphosphate synthase, type I: HMPREF0573_11795.

## Further reactions
- Geranyl diphosphate + Isopentenyl diphosphate => 2-cis,6-trans-Farnesyl diphosphate. Geranyl diphosphate + Isopentenyl diphosphate <=> 2-cis,6-trans-Farnesyl diphosphate + Diphosphate (R08528, EC 2.5.1.68). Catalysed by short-chain Z-isoprenyl diphosphate synthase: HMPREF0573_10797.
- 1-Hydroxy-2-methyl-2-butenyl 4-diphosphate => Dimethylallyl diphosphate. Dimethylallyl diphosphate + 2 Oxidized ferredoxin + H2O <=> 1-Hydroxy-2-methyl-2-butenyl 4-diphosphate + 2 Reduced ferredoxin + 2 H+ (R08210, EC 1.17.7.4). Catalysed by 4-hydroxy-3-methylbut-2-en-1-yl diphosphate reductase: ispH.
- trans,trans-Farnesyl diphosphate => di-trans,poly-cis-Undecaprenyl diphosphate. trans,trans-Farnesyl diphosphate + 8 Isopentenyl diphosphate <=> di-trans,poly-cis-Undecaprenyl diphosphate + 8 Diphosphate (R06447, EC 2.5.1.31). Catalysed by undecaprenyl diphosphate synthase: uppS (HMPREF0573_11495).

The pathway described above: Terpenoid backbone biosynthesis - Mobiluncus curtisii
KEGG pathway mcu00900
Class: Metabolism > Metabolism of terpenoids and polyketides

Terpenoids, also known as isoprenoids, are a large class of natural products consisting of isoprene (C5) units. There are two biosynthetic pathways, the mevalonate pathway and the non-mevalonate pathway or the MEP/DOXP pathway, for the terpenoid building blocks: isopentenyl diphosphate (IPP) and dimethylallyl diphosphate (DMAPP). The action of prenyltransferases then generates higher-order building blocks: geranyl diphosphate (GPP), farsenyl diphosphate (FPP), and geranylgeranyl diphosphate (GGPP), which are the precursors of monoterpenoids (C10), sesquiterpenoids (C15), and diterpenoids (C20), respectively. Condensation of these building blocks gives rise to the precursors of sterols (C30) and carotenoids (C40). The MEP/DOXP pathway is absent in higher animals and fungi, but in green plants the MEP/DOXP and mevalonate pathways co-exist in separate cellular compartments. The MEP/DOXP pathway, operating in the plastids, is responsible for the formation of essential oil monoterpenes and linalyl acetate, some sesquiterpenes, diterpenes, and carotenoids and phytol. The mevalonate pathway, operating in the cytosol, gives rise to triterpenes, sterols, and most sesquiterpenes.
